N(7)-methylguanine-tRNA biosynthesis in Camelimonas lactis

Class: tRNA modification. Proteins placed by automatic annotation (unreviewed entries).

Member: tRNA (guanine(46)-N(7))-methyltransferase (EC 2.1.1.33). Genes: trmB (EV666_103231, A0A4R2GVP2)
  guanosine(46) in tRNA + S-adenosyl-L-methionine = N(7)-methylguanosine(46) in tRNA + S-adenosyl-L-homocysteine [RHEA:42708]
